Ubiquinone and other terpenoid-quinone biosynthesis - Legionella lytica
KEGG pathway lly00130
Organism: Legionella lytica (Prokaryotes > Bacteria > other Gammaproteobacteria > Legionella)
Derived from the reference map by orthology, which does not show that the pathway is active here.
Class: Metabolism > Metabolism of cofactors and vitamins

Ubiquinone (UQ), also called coenzyme Q, and plastoquinone (PQ) are electron carriers in oxidative phosphorylation and photosynthesis, respectively. The quinoid nucleus of ubiquinone is derived from the shikimate pathway; 4-hydroxybenzoate is directly formed from chorismate in bacteria, while it can be formed from either chorismate or tyrosine in yeast. The following biosynthesis of terpenoid moiety involves reactions of prenylation, decarboxylation, and three hydroxylations alternating with three methylations. The order of these reactions are somewhat different between bacteria and yeast. Phylloquinone (vitamin K1), menaquinone (vitamin K2), and tocopherol (vitamin E) are fat-soluble vitamins. Phylloquinone is a compound present in all photosynthetic plants serving as a cofactor for photosystem I-mediated electron transport. Menaquinone is an obligatory component of the electron-transfer pathway in bacteria.

## Ubiquinone biosynthesis, prokaryotes, chorismate (+ polyprenyl-PP) => ubiquinol (module M00117, partly present)
1. Chorismate <=> 4-Hydroxybenzoate. Reaction R01302. No gene is listed for this step.
2. 4-Hydroxybenzoate + all-trans-Polyprenyl diphosphate => 4-Hydroxy-3-polyprenylbenzoate. all-trans-Polyprenyl diphosphate + 4-Hydroxybenzoate <=> 4-Hydroxy-3-polyprenylbenzoate + Diphosphate (R05000, EC 2.5.1.39). Catalysed by 4-hydroxybenzoate polyprenyltransferase: ubiA (J2N86_09165).
3. 4-Hydroxy-3-polyprenylbenzoate => 2-Polyprenylphenol. 2-Polyprenylphenol + CO2 <=> 4-Hydroxy-3-polyprenylbenzoate (R04985, EC 4.1.1.98). Catalysed by 4-hydroxy-3-polyprenylbenzoate decarboxylase: ubiD (J2N86_00425); flavin prenyltransferase: J2N86_08805.
4. 2-Polyprenylphenol => 2-Polyprenyl-6-hydroxyphenol. 2-Polyprenylphenol + NADPH + H+ + Oxygen <=> 2-Polyprenyl-6-hydroxyphenol + NADP+ + H2O (R08768, EC 1.14.13.240). Catalysed by 2-polyprenylphenol 6-hydroxylase: J2N86_13085.
5. 2-Polyprenyl-6-hydroxyphenol => 2-Polyprenyl-6-methoxyphenol. 2-Polyprenyl-6-hydroxyphenol + S-Adenosyl-L-methionine <=> 2-Polyprenyl-6-methoxyphenol + S-Adenosyl-L-homocysteine (R08769, EC 2.1.1.222). Catalysed by 2-polyprenyl-6-hydroxyphenyl methylase / 3-demethylubiquinone-9 3-methyltransferase: ubiG (J2N86_08310).
6. 2-Polyprenyl-6-methoxyphenol => 2-Methoxy-6-all-trans-polyprenyl-1,4-benzoquinol. 2-Polyprenyl-6-methoxyphenol + Oxygen <=> 2-Methoxy-6-all-trans-polyprenyl-1,4-benzoquinol + H2O (R12658, EC 1.14.13.-). Catalysed by 2-octaprenyl-6-methoxyphenol hydroxylase: ubiH (J2N86_13090).
7. 2-Methoxy-6-all-trans-polyprenyl-1,4-benzoquinol => 5-Methoxy-2-methyl-3-(all-trans-polyprenyl)benzene-1,4-diol. S-Adenosyl-L-methionine + 2-Methoxy-6-all-trans-polyprenyl-1,4-benzoquinol <=> S-Adenosyl-L-homocysteine + 5-Methoxy-2-methyl-3-(all-trans-polyprenyl)benzene-1,4-diol (R09737, EC 2.1.1.201). Catalysed by demethylmenaquinone methyltransferase / 2-methoxy-6-polyprenyl-1,4-benzoquinol methylase: ubiE (J2N86_00565).
8. 5-Methoxy-2-methyl-3-(all-trans-polyprenyl)benzene-1,4-diol => 3-Demethylubiquinol. 5-Methoxy-2-methyl-3-(all-trans-polyprenyl)benzene-1,4-diol + Reduced acceptor + Oxygen <=> 3-Demethylubiquinol + Acceptor + H2O (R12067, EC 1.14.99.60). Catalysed by 3-demethoxyubiquinol 3-hydroxylase: coq7 (J2N86_00240).
9. 3-Demethylubiquinol => Ubiquinol. S-Adenosyl-L-methionine + 3-Demethylubiquinol <=> S-Adenosyl-L-homocysteine + Ubiquinol (R12657, EC 2.1.1.64). Catalysed by 2-polyprenyl-6-hydroxyphenyl methylase / 3-demethylubiquinone-9 3-methyltransferase: ubiG.

## Further reactions
1,4-Dihydroxy-2-naphthoyl-CoA => 1,4-Dihydroxy-2-naphthoate. 1,4-Dihydroxy-2-naphthoyl-CoA + H2O <=> 1,4-Dihydroxy-2-naphthoate + CoA (R07262, EC 3.1.2.28). Catalysed by 1,4-dihydroxy-2-naphthoyl-CoA hydrolase: J2N86_12040.
Demethylmenaquinol => Menaquinol. Demethylmenaquinol + S-Adenosyl-L-methionine <=> Menaquinol + S-Adenosyl-L-homocysteine (R09736, EC 2.1.1.163). Catalysed by demethylmenaquinone methyltransferase / 2-methoxy-6-polyprenyl-1,4-benzoquinol methylase: ubiE.
Phylloquinone => Phylloquinol. Phylloquinone + NADH + H+ <=> Phylloquinol + NAD+ (R03816, EC 1.6.5.2). Catalysed by NAD(P)H dehydrogenase (quinone): wrbA (J2N86_01095), wrbA (J2N86_12105).
Links 2-Polyprenyl-3-methyl-6-methoxy-1,4-benzoquinone and 2-Polyprenyl-3-methyl-5-hydroxy-6-methoxy-1,4-benzoquinone. 2-Polyprenyl-3-methyl-6-methoxy-1,4-benzoquinone + Reduced acceptor + Oxygen <=> 2-Polyprenyl-3-methyl-5-hydroxy-6-methoxy-1,4-benzoquinone + Acceptor + H2O (R08775, EC 1.14.13.-). Catalysed by 3-demethoxyubiquinol 3-hydroxylase: coq7.
Menaquinone => Menaquinol. Menaquinone + H+ + NADH <=> Menaquinol + NAD+ (R02964, EC 1.6.5.2). Catalysed by NAD(P)H dehydrogenase (quinone): wrbA.
3-(4-Hydroxyphenyl)pyruvate => Homogentisate. 3-(4-Hydroxyphenyl)pyruvate + Oxygen <=> Homogentisate + CO2 (R02521, EC 1.13.11.27). Catalysed by 4-hydroxyphenylpyruvate dioxygenase: hppD (J2N86_04640).
2-Polyprenyl-6-methoxyphenol + Oxygen <=> 2-Polyprenyl-6-methoxy-1,4-benzoquinone + H2O (R08773, EC 1.14.13.-). Catalysed by 2-octaprenyl-6-methoxyphenol hydroxylase: ubiH.
2-Polyprenyl-6-methoxy-1,4-benzoquinone + S-Adenosyl-L-methionine <=> 2-Polyprenyl-3-methyl-6-methoxy-1,4-benzoquinone + S-Adenosyl-L-homocysteine (R08774). Catalysed by demethylmenaquinone methyltransferase / 2-methoxy-6-polyprenyl-1,4-benzoquinol methylase: ubiE.
